Organism: Brachypodium distachyon
Source: MapMan bin assignment (PLAZA 5.0)

Genes assigned to this bin (1):
- LOC100841446 (mediator of RNA polymerase II transcription subunit 23)

MapMan bin: RNA biosynthesis > RNA polymerase II-dependent transcription > transcription co-activation > MEDIATOR complex > tail module > component MED23
Identifier: 15.3.4.4.3.7
Parent bin: RNA biosynthesis > RNA polymerase II-dependent transcription > transcription co-activation > MEDIATOR complex > tail module
